Organism: Raphanus raphanistrum
Source: PlantRegMap
Method: promoter scan with the factor's binding motif, no further support

Genes with the motif in their promoter (476):
RrC10109_p1, RrC10123_p3, RrC10163_p1, RrC10165_p2, RrC10212_p1, RrC10228_p1, RrC10238_p1, RrC10260_p2, RrC1027_p4, RrC10320_p2, RrC1034_p2, RrC1034_p3, RrC10368_p1, RrC10425_p1, RrC10550_p2, RrC1058_p2, RrC10606_p2, RrC10678_p1, RrC106_p2, RrC10706_p1, RrC10753_p1, RrC107_p3, RrC10852_p2, RrC11059_p1, RrC11076_p1,
RrC1115_p1, RrC1127_p5, RrC11327_p1, RrC1132_p2, RrC11362_p1, RrC1146_p3, RrC11508_p1, RrC1150_p1, RrC11510_p1, RrC11510_p2, RrC11518_p1, RrC1163_p5, RrC117_p4, RrC11869_p1, RrC11981_p1, RrC12078_p1, RrC12220_p1, RrC1222_p6, RrC1230_p1, RrC12398_p1, RrC1246_p3, RrC12494_p1, RrC124_p1, RrC124_p6, RrC12541_p1,
RrC12597_p2, RrC12634_p1, RrC1266_p5, RrC1268_p4, RrC1272_p2, RrC1280_p4, RrC1283_p5, RrC1287_p1, RrC129_p3, RrC13072_p1, RrC130_p4, RrC1319_p3, RrC131_p9, RrC13210_p2, RrC1322_p1, RrC13312_p1, RrC13366_p2, RrC1355_p1, RrC1356_p1, RrC136_p2, RrC1374_p2, RrC13768_p1, RrC1377_p5, RrC1378_p2, RrC13936_p1,
RrC14150_p1, RrC14292_p1, RrC14324_p1, RrC1464_p3, RrC1467_p1, RrC1482_p3, RrC1486_p3, RrC14928_p1, RrC1493_p1, RrC14941_p1, RrC149_p9, RrC15199_p1, RrC1520_p2, RrC1527_p1, RrC15295_p2, RrC1534_p5, RrC1538_p2, RrC15394_p1, RrC153_p8, RrC1541_p4, RrC1545_p3, RrC15584_p1, RrC1558_p4, RrC15590_p1, RrC156_p7,
RrC1580_p2, RrC1581_p3, RrC15860_p2, RrC15939_p1, RrC16039_p2, RrC1616_p2, RrC1634_p5, RrC163_p5, RrC163_p6, RrC16422_p1, RrC16422_p2, RrC16426_p1, RrC16456_p1, RrC165_p7, RrC1660_p2, RrC1661_p1, RrC16637_p1, RrC167_p10, RrC167_p4, RrC1681_p2, RrC1691_p1, RrC169_p11, RrC1706_p4, RrC170_p4, RrC1716_p2,
RrC17472_p1, RrC17472_p2, RrC17676_p1, RrC17677_p1, RrC17720_p2, RrC17861_p1, RrC178_p2, RrC1800_p4, RrC18022_p1, RrC18022_p2, RrC18057_p2, RrC18198_p1, RrC1826_p6, RrC1828_p1, RrC1832_p1, RrC18560_p1, RrC18931_p2, RrC1898_p1, RrC19006_p1, RrC1904_p4, RrC19109_p1, RrC1923_p1, RrC192_p7, RrC19395_p2, RrC1939_p2,
RrC193_p11, RrC19434_p1, RrC19444_p1, RrC19500_p1, RrC1958_p3, RrC1962_p2, RrC1963_p2, RrC19662_p2, RrC1972_p3, RrC19842_p1, RrC1986_p1, RrC1986_p2, RrC1998_p1, RrC1_p12, RrC1_p5, RrC20440_p2, RrC2048_p1, RrC20547_p1, RrC20769_p1, RrC2078_p2, RrC20862_p1, RrC2096_p5, RrC2099_p1, RrC2139_p1, RrC216_p2,
RrC216_p6, RrC21708_p1, RrC2211_p1, RrC2212_p6, RrC2221_p1, RrC22289_p2, RrC22326_p1, RrC22356_p1, RrC22772_p1, RrC23081_p1, RrC23550_p1, RrC2360_p4, RrC2377_p3, RrC2379_p1, RrC23843_p1, RrC23850_p1, RrC24029_p1, RrC24222_p1, RrC2425_p2, RrC245_p3, RrC2487_p1, RrC24_p6, RrC2500_p1, RrC2510_p2, RrC2518_p1,
RrC25194_p1, RrC2522_p1, RrC25593_p1, RrC25806_p1, RrC2592_p2, RrC2604_p1, RrC2604_p2, RrC26450_p1, RrC26598_p1, RrC267_p3, RrC26842_p1, RrC26857_p1, RrC2704_p1, RrC2704_p2, RrC2715_p2, RrC2721_p2, RrC2726_p2, RrC2737_p2, RrC2737_p5, RrC27438_p1, RrC27438_p2, RrC2763_p3, RrC2783_p2, RrC2783_p3, RrC2791_p1,
RrC2793_p2, RrC280_p2, RrC281_p2, RrC2864_p1, RrC286_p3, RrC2871_p3, RrC28726_p1, RrC2899_p4, RrC28_p9, RrC2906_p1, RrC2911_p3, RrC2923_p3, RrC29256_p1, RrC2925_p2, RrC2941_p2, RrC2943_p3, RrC2982_p4, RrC2985_p2, RrC299_p5, RrC30012_p1, RrC300_p9, RrC3014_p3, RrC30373_p1, RrC3039_p2, RrC3062_p4,
RrC308_p4, RrC30_p14, RrC31612_p1, RrC3193_p2, RrC3198_p1, RrC31_p3, RrC323_p3, RrC326_p1, RrC3293_p1, RrC329_p3, RrC33117_p1, RrC3317_p3, RrC338_p6, RrC33943_p1, RrC34052_p1, RrC3415_p4, RrC342_p7, RrC3440_p2, RrC3567_p2, RrC3567_p3, RrC35957_p1, RrC359_p6, RrC3602_p2, RrC362_p3, RrC3632_p2,
RrC3632_p3, RrC36791_p1, RrC370_p3, RrC3720_p2, RrC3745_p3, RrC3757_p2, RrC3780_p2, RrC3786_p2, RrC380_p7, RrC380_p8, RrC3821_p2, RrC3836_p2, RrC3857_p1, RrC3861_p4, RrC386_p6, RrC38803_p1, RrC3908_p1, RrC3917_p1, RrC3940_p1, RrC3946_p3, RrC3950_p3, RrC397_p10, RrC4080_p1, RrC4117_p2, RrC4155_p2,
RrC415_p2, RrC422_p4, RrC4240_p1, RrC4279_p3, RrC43352_p1, RrC4336_p4, RrC4343_p2, RrC4391_p3, RrC450_p1, RrC452_p7, RrC45532_p1, RrC4554_p3, RrC4565_p6, RrC4573_p2, RrC4586_p2, RrC45_p3, RrC4604_p3, RrC4642_p1, RrC4669_p1, RrC4715_p2, RrC4766_p1, RrC4830_p2, RrC4895_p1, RrC4938_p1, RrC4942_p3,
RrC4981_p1, RrC501_p2, RrC507_p3, RrC511_p3, RrC5125_p2, RrC5136_p1, RrC514_p4, RrC5160_p3, RrC5167_p2, RrC5223_p1, RrC526_p2, RrC52_p9, RrC534_p2, RrC5367_p2, RrC5391_p1, RrC5426_p1, RrC5429_p3, RrC546_p10, RrC5490_p1, RrC5502_p1, RrC5538_p3, RrC5542_p1, RrC5550_p4, RrC5560_p2, RrC5569_p1,
RrC55_p17, RrC573_p3, RrC5742_p1, RrC578_p3, RrC5817_p2, RrC5824_p2, RrC5874_p1, RrC588_p4, RrC591_p8, RrC601_p6, RrC603_p7, RrC6071_p2, RrC6076_p2, RrC6100_p1, RrC615_p2, RrC619_p3, RrC622_p3, RrC6275_p1, RrC6286_p3, RrC6308_p2, RrC6332_p1, RrC6335_p1, RrC6410_p1, RrC6454_p2, RrC6512_p2,
RrC6520_p1, RrC6577_p1, RrC65_p10, RrC662_p2, RrC6742_p1, RrC67_p3, RrC6821_p1, RrC6887_p2, RrC68_p11, RrC68_p7, RrC700_p2, RrC700_p3, RrC7017_p1, RrC704_p3, RrC7050_p2, RrC706_p6, RrC712_p3, RrC7151_p1, RrC7183_p1, RrC7286_p1, RrC7303_p1, RrC7326_p2, RrC7343_p2, RrC7366_p1, RrC7372_p1,
RrC740_p5, RrC740_p6, RrC74_p2, RrC751_p4, RrC751_p5, RrC7565_p1, RrC760_p1, RrC763_p4, RrC763_p5, RrC7770_p3, RrC7814_p1, RrC7858_p2, RrC785_p2, RrC7917_p2, RrC7941_p2, RrC7977_p3, RrC7_p16, RrC8085_p2, RrC80_p10, RrC8110_p2, RrC8112_p1, RrC823_p1, RrC825_p3, RrC8329_p2, RrC8366_p2,
RrC845_p3, RrC8479_p1, RrC857_p8, RrC85_p3, RrC85_p7, RrC864_p1, RrC8662_p1, RrC8687_p3, RrC8754_p1, RrC8779_p2, RrC8801_p1, RrC8816_p2, RrC8833_p2, RrC885_p4, RrC888_p3, RrC8910_p2, RrC8960_p1, RrC900_p7, RrC900_p8, RrC901_p3, RrC9023_p1, RrC9025_p1, RrC904_p3, RrC9092_p1, RrC9171_p2,
RrC9172_p1, RrC918_p1, RrC9261_p1, RrC926_p1, RrC9321_p1, RrC937_p4, RrC9408_p2, RrC940_p3, RrC945_p1, RrC94_p10, RrC9509_p2, RrC9511_p1, RrC9530_p1, RrC9550_p1, RrC9552_p1, RrC9710_p1, RrC974_p4, RrC9751_p2, RrC9770_p1, RrC9775_p2, RrC97_p3, RrC9822_p1, RrC9847_p1, RrC9847_p2, RrC9911_p1,
RrC9941_p2

Regulon: RrC2020_p4 targets
